Huntington disease - Mustela nigripes (black-footed ferret)
KEGG pathway mnp05016
Organism: Mustela nigripes (black-footed ferret) (Eukaryotes > Animals > Mammals > Carnivora)
The steps and any description are KEGG's general ones. This genome's genes are matched to them by orthology.
Class: Human Diseases > Neurodegenerative disease

Interactions and regulation (reference wiring, genes placed by orthology)
  Key: -> activation, -| inhibition, => induced expression, =| repressed expression, --- binding, -+- dissociation, ..> indirect effect, -/- lost interaction, ... state change.
  HTT -/- REST
  the complex of REST + RCOR1 + SIN3A + HDAC1/HDAC2 =| BDNF
  HTT -/- the complex of CLTA group (CLTA, CLTB, CLTC, CLTCL1) + AP2A1 group (AP2A1, AP2A2, AP2B1, AP2M1, AP2S1, 132016125 [AP2B1]) + HIP1
  HTT -> MAPK10/MAPK8/MAPK9
  MAPK10/MAPK8/MAPK9 -| KIF5C group (KIF5C, KIF5A, KIF5B, KLC1, KLC3, KLC4, KLC2) (phosphorylation)
  HTT -/- HIP1
  the complex of HIP1 + IFT57 + CASP8 -> CASP3
  the complex of CREB1 group (CREB1, CREB3L3, CREB3L2, CREB3, CREB3L4, CREB5, 132008271 [CREB3], 132008517 [CREB3]) + HTT + TAF4/TAF4B -/- PPARGC1A
  PPARGC1A -/- TFAM; NRF1; SOD1; SOD2; GPX2 group (GPX2, GPX7, GPX1, GPX6, GPX5, GPX8, GPX3)
  HTT -| STX1A
  STX1A -| CACNA1B
  the complex of HTT + TP53 => BAX; BBC3
  L-Glutamate -> GRM5; GRIN1/GRIN2B; GRIA1 group (GRIA1, GRIA2, GRIA4, 132006667 [GRIA3])
  GRM5 -> GNAQ
  GNAQ -> PLCB2 group (PLCB2, PLCB3, PLCB4, PLCB1)
  PLCB2 group -> D-myo-Inositol 1,4,5-trisphosphate
  D-myo-Inositol 1,4,5-trisphosphate -> ITPR1
  DLG4 -> GRIN1/GRIN2B
  Calcium cation -> TGM2
  HTT -> ITPR1
  HTT -| SDHA group (SDHA, SDHB, SDHC, SDHD, 132010576 [SDHC]); CYTB group (CYTB, 132004841 [UQCRFS1], 132011289 [QCR1], 132026800 [QCR2], 132000819 [QCR6], 132022652 [QCR7], 132026194 [QCR7], 132028508 [QCR8], 132023847 [QCR9], 132010723 [QCR10])
  HTT -| KCNJ10 (indirect effect)
  the complex of ERN1 + TRAF2 -> MAP3K5
  MAP3K5 -> MAP2K7
  MAP2K7 -> MAPK10/MAPK8/MAPK9 (phosphorylation)
  HTT -> MAP3K10
  HTT -| the complex of PSMA6 group (PSMA6, PSMA2, PSMA4, PSMA7, PSMA8, PSMA5, PSMA1, PSMA3, PSMB6, PSMB7, PSMB3, PSMB2, PSMB5, PSMB1, PSMB4, 132028088 [PSMA1]) + PSMC2 group (PSMC2, PSMC1, PSMC4, PSMC6, PSMC5, PSMD2, PSMD1, PSMD3, PSMD9, PSMD12, PSMD11, PSMD6, PSMD7, PSMD13, PSMD4, PSMD14, PSMD8, ADRM1, SEM1, 132007816 [PSMC2], 132025987 [PSMC1], 132008392 [PSMC3])
  MAP3K10 -> MAP2K7 (phosphorylation)
  132013022 [CYC]/132015876 [CYC] -> CASP9
  CASP9 -> CASP3
  APAF1 -> CASP9
  MTOR -| the complex of ULK1/ULK2 + RB1CC1 + ATG101 (phosphorylation)
  HTT -| BECN1/BECN2
  ATG2B/ATG2A --- WIPI1/WIPI2
  RB1CC1 -> the complex of BECN1/BECN2 + PIK3R4 + NRBF2 + PIK3C3 + ATG14 (phosphorylation)
  the complex of BECN1/BECN2 + PIK3R4 + NRBF2 + PIK3C3 + ATG14 -> 1-Phosphatidyl-1D-myo-inositol 3-phosphate
  1-Phosphatidyl-1D-myo-inositol 3-phosphate -> WIPI1/WIPI2

Genes
  SDHA (132028167): succinate dehydrogenase [ubiquinone] flavoprotein subunit, mitochondrial isoform X1 [K00234; EC 1.3.5.1]
  SDHB (132001647): succinate dehydrogenase [ubiquinone] iron-sulfur subunit, mitochondrial [K00235; EC 1.3.5.1]
  132010576: succinate dehydrogenase (ubiquinone) cytochrome b560 subunit [K00236]
  SDHC (132025753): succinate dehydrogenase (ubiquinone) cytochrome b560 subunit [K00236]
  SDHD (132028395): succinate dehydrogenase (ubiquinone) membrane anchor subunit [K00237]
  132004841: cytochrome b-c1 complex subunit Rieske, mitochondrial [K00411; EC 7.1.1.8]
  CYTB (20466150): ubiquinol-cytochrome c reductase cytochrome b subunit [K00412]
  132011289: ubiquinol-cytochrome c reductase core subunit 1 [K00414]
  132026800: cytochrome b-c1 complex subunit 2, mitochondrial [K00415]
  132000819: ubiquinol-cytochrome c reductase subunit 6 [K00416]
  132022652: cytochrome b-c1 complex subunit 7-like [K00417]
  132026194: cytochrome b-c1 complex subunit 7-like [K00417]
  132028508: ubiquinol-cytochrome c reductase subunit 8 [K00418]
  132023847: ubiquinol-cytochrome c reductase subunit 9 [K00419]
  132010723: ubiquinol-cytochrome c reductase subunit 10 [K00420]
  GPX2 (132000033): glutathione peroxidase 2 [K00432; EC 1.11.1.9]
  GPX7 (132000877): glutathione peroxidase 7 [K00432; EC 1.11.1.9]
  GPX1 (132009797): glutathione peroxidase 1 [K00432; EC 1.11.1.9]
  GPX6 (132017713): glutathione peroxidase 6 [K00432; EC 1.11.1.9]
  GPX5 (132017714): epididymal secretory glutathione peroxidase isoform X1 [K00432; EC 1.11.1.9]
  GPX8 (132027909): probable glutathione peroxidase 8 isoform X1 [K00432; EC 1.11.1.9]
  GPX3 (132028336): glutathione peroxidase 3 [K00432; EC 1.11.1.9]
  PIK3C3 (132023584): phosphatidylinositol 3-kinase catalytic subunit type 3 isoform X1 [K00914; EC 2.7.1.137]
  APAF1 (132019338): apoptotic protease-activating factor 1 [K02084]
  ATP8 (20466142): F-type H+-transporting ATPase subunit 8 [K02125]
  ATP6 (20466143): F-type H+-transporting ATPase subunit a [K02126]
  ATP5PB (132001294): F-type H+-transporting ATPase subunit b [K02127]
  ATP5MC1 (132003615): F-type H+-transporting ATPase subunit c [K02128]
  132010269: F-type H+-transporting ATPase subunit c [K02128]
  ATP5MC3 (132013852): F-type H+-transporting ATPase subunit c [K02128]
  ATP5MC2 (132019739): F-type H+-transporting ATPase subunit c [K02128]
  132022671: F-type H+-transporting ATPase subunit c [K02128]
  ATP5PF (132012325): F-type H+-transporting ATPase subunit 6 [K02131]
  ATP5F1A (132023597): F-type H+-transporting ATPase subunit alpha [K02132]
  ATP5F1B (132019813): ATP synthase subunit beta, mitochondrial [K02133; EC 7.1.2.2]
  ATP5F1D (132010700): F-type H+-transporting ATPase subunit delta [K02134]
  132009055: ATP synthase subunit epsilon, mitochondrial-like [K02135]
  ATP5F1C (132020043): F-type H+-transporting ATPase subunit gamma [K02136]
  ATP5PO (132010324): F-type H+-transporting ATPase subunit O [K02137]
  ATP5PD (132003958): ATP synthase subunit d, mitochondrial [K02138]
  BAX (132006078): apoptosis regulator BAX [K02159]
  CASP3 (132006389): caspase-3 [K02187; EC 3.4.22.56]
  COX1 (20466140): cytochrome c oxidase subunit I [K02256; EC 7.1.1.9]
  COX2 (20466141): cytochrome c oxidase subunit 2 [K02261]
  COX3 (20466144): cytochrome c oxidase subunit 3 [K02262]
  131999160: cytochrome c oxidase subunit 5a [K02264]
  132022582: cytochrome c oxidase subunit 5b [K02265]
  132017314: cytochrome c oxidase subunit 6A1, mitochondrial-like [K02266]
  132027171: cytochrome c oxidase subunit 6A2, mitochondrial isoform X1 [K02266]
  132002282: cytochrome c oxidase subunit 6B1 [K02267]
  132004913: cytochrome c oxidase subunit 6B2 isoform X1 [K02267]
  132014531: cytochrome c oxidase subunit 6B1-like [K02267]
  132020824: cytochrome c oxidase subunit 6c [K02268]
  132018239: cytochrome c oxidase subunit 7A2, mitochondrial [K02270]
  PSMA1 (132022686): proteasome subunit alpha type-1 [K02725; EC 3.4.25.1]
  132028088: LOW QUALITY PROTEIN: proteasome subunit alpha type-1-like [K02725; EC 3.4.25.1]
  PSMA2 (132016112): proteasome subunit alpha type-2 [K02726; EC 3.4.25.1]
  PSMA3 (131999985): proteasome subunit alpha type-3 isoform X1 [K02727; EC 3.4.25.1]
  PSMA4 (131998947): proteasome subunit alpha type-4 [K02728; EC 3.4.25.1]
  PSMA5 (132001252): proteasome subunit alpha type-5 isoform X1 [K02729; EC 3.4.25.1]
  PSMA6 (131999887): proteasome subunit alpha type-6 [K02730; EC 3.4.25.1]
  PSMA7 (132022085): proteasome subunit alpha type-7 [K02731; EC 3.4.25.1]
  PSMA8 (132023921): proteasome subunit alpha-type 8 isoform X1 [K02731; EC 3.4.25.1]
  PSMB1 (132018474): proteasome subunit beta type-1 [K02732; EC 3.4.25.1]
  PSMB2 (132002189): proteasome subunit beta type-2 [K02734; EC 3.4.25.1]
  PSMB3 (132004163): proteasome subunit beta type-3 [K02735; EC 3.4.25.1]
  PSMB4 (132001476): proteasome subunit beta type-4 [K02736; EC 3.4.25.1]
  PSMB5 (131999798): proteasome subunit beta type-5 [K02737; EC 3.4.25.1]
  PSMB6 (132003636): proteasome subunit beta type-6 [K02738; EC 3.4.25.1]
  PSMB7 (132024432): proteasome subunit beta type-7 [K02739; EC 3.4.25.1]
  POLR2A (132004198): DNA-directed RNA polymerase II subunit RPB1 [K03006; EC 2.7.7.6]
  POLR2L (132016622): DNA-directed RNA polymerases I, II, and III subunit RPABC5 [K03007]
  POLR2J (132026596): DNA-directed RNA polymerase II subunit RPB11 [K03008]
  POLR2K (132013212): DNA-directed RNA polymerases I, II, and III subunit RPABC4 [K03009]
  POLR2B (132006624): DNA-directed RNA polymerase II subunit RPB2 [K03010; EC 2.7.7.6]
  POLR2C (132006006): DNA-directed RNA polymerase II subunit RPB3 [K03011]
  POLR2D (132013994): DNA-directed RNA polymerase II subunit RPB4 [K03012]
  POLR2E (132010695): DNA-directed RNA polymerases I, II, and III subunit RPABC1 [K03013]
  132024590: DNA-directed RNA polymerases I, II, and III subunit RPABC1 [K03013]
  POLR2F (132019234): DNA-directed RNA polymerases I, II, and III subunit RPABC2 [K03014]
  POLR2G (132006515): DNA-directed RNA polymerase II subunit RPB7 [K03015]
  POLR2H (132011978): DNA-directed RNA polymerases I, II, and III subunit RPABC3 [K03016]
  POLR2I (132005095): DNA-directed RNA polymerase II subunit RPB9 [K03017]
  PSMD2 (132011983): 26S proteasome regulatory subunit N1 [K03028]
  PSMD4 (132001470): 26S proteasome regulatory subunit N10 [K03029]
  PSMD14 (132013784): 26S proteasome non-ATPase regulatory subunit 14 [K03030]
  PSMD8 (132006089): 26S proteasome regulatory subunit N12 [K03031]
  PSMD1 (132013632): 26S proteasome regulatory subunit N2 [K03032]
  PSMD3 (132004555): 26S proteasome regulatory subunit N3 [K03033]
  PSMD12 (132003433): 26S proteasome regulatory subunit N5 [K03035]
  PSMD11 (132003369): 26S proteasome regulatory subunit N6 [K03036]
  PSMD6 (132011473): 26S proteasome regulatory subunit N7 [K03037]
  PSMD7 (132004915): 26S proteasome regulatory subunit N8 [K03038]
  PSMD13 (132016233): 26S proteasome regulatory subunit N9 [K03039]
  132007816: 26S proteasome regulatory subunit T1 [K03061]
  PSMC2 (132016014): 26S proteasome regulatory subunit T1 [K03061]
  PSMC1 (132000101): 26S proteasome regulatory subunit T2 [K03062]
  132025987: 26S proteasome regulatory subunit T2 [K03062]
  PSMC4 (132005031): 26S proteasome regulatory subunit T3 [K03063]
  PSMC6 (131999951): 26S proteasome regulatory subunit T4 [K03064]
  132008392: 26S proteasome regulatory subunit 6A [K03065]
  PSMC5 (132004264): 26S proteasome regulatory subunit T6 [K03066]
  TBPL2 (131998837): TATA box-binding protein-like 2 [K03120]
  TBPL1 (132018175): TATA box-binding protein-like 1 [K03120]
  TBP (132018475): TATA-box-binding protein [K03120]
  TAF4 (132022078): transcription initiation factor TFIID subunit 4 [K03129]
  TAF4B (132023922): transcription initiation factor TFIID subunit 4B isoform X1 [K03129]
  TRAF2 (132024227): TNF receptor-associated factor 2 isoform X1 [K03173; EC 2.3.2.27]
  ND1 (20466151): NADH dehydrogenase subunit 1 [K03878; EC 7.1.1.2]
  ND2 (20466139): NADH dehydrogenase subunit 2 [K03879; EC 7.1.1.2]
  ND3 (20466145): NADH dehydrogenase subunit 3 [K03880; EC 7.1.1.2]
  ND4 (20466147): NADH dehydrogenase subunit 4 [K03881; EC 7.1.1.2]
  ND4L (20466146): NADH dehydrogenase subunit 4L [K03882; EC 7.1.1.2]
  ND5 (20466148): NADH dehydrogenase subunit 5 [K03883; EC 7.1.1.2]
  132008773: NADH-ubiquinone oxidoreductase chain 6-like [K03884; EC 7.1.1.2]
  ND6 (20466149): NADH dehydrogenase subunit 6 [K03884; EC 7.1.1.2]
  NDUFS1 (132013486): NADH-ubiquinone oxidoreductase 75 kDa subunit, mitochondrial [K03934; EC 7.1.1.2]
  NDUFS2 (132025757): NADH dehydrogenase [ubiquinone] iron-sulfur protein 2, mitochondrial [K03935; EC 7.1.1.2]
  132008277: NADH dehydrogenase [ubiquinone] iron-sulfur protein 3, mitochondrial [K03936; EC 7.1.1.2]
  132008523: NADH dehydrogenase [ubiquinone] iron-sulfur protein 3, mitochondrial [K03936; EC 7.1.1.2]
  NDUFS4 (132028302): NADH dehydrogenase (ubiquinone) Fe-S protein 4 [K03937]
  NDUFS5 (132001646): NADH dehydrogenase (ubiquinone) Fe-S protein 5 [K03938]
  NDUFS6 (132028187): NADH dehydrogenase (ubiquinone) Fe-S protein 6 [K03939]
  NDUFS7 (132010707): NADH dehydrogenase [ubiquinone] iron-sulfur protein 7, mitochondrial [K03940; EC 7.1.1.2]
  NDUFS8 (132017762): NADH dehydrogenase [ubiquinone] iron-sulfur protein 8, mitochondrial isoform X1 [K03941; EC 7.1.1.2]
  NDUFV1 (132017779): NADH dehydrogenase [ubiquinone] flavoprotein 1, mitochondrial [K03942; EC 7.1.1.2]
  NDUFV2 (132023481): NADH dehydrogenase [ubiquinone] flavoprotein 2, mitochondrial [K03943; EC 7.1.1.2]
  NDUFV3 (132012433): NADH dehydrogenase (ubiquinone) flavoprotein 3 [K03944]
  132022144: NADH dehydrogenase [ubiquinone] 1 alpha subcomplex subunit 1-like [K03945]
  NDUFA2 (132028595): NADH dehydrogenase (ubiquinone) 1 alpha subcomplex subunit 2 [K03946]
  NDUFA3 (132005061): NADH dehydrogenase (ubiquinone) 1 alpha subcomplex subunit 3 [K03947]
  132027946: NADH dehydrogenase (ubiquinone) 1 alpha subcomplex subunit 3 [K03947]
  132013090: NADH dehydrogenase (ubiquinone) 1 alpha subcomplex subunit 4 [K03948]
  COXFA4 (132015062): NADH dehydrogenase (ubiquinone) 1 alpha subcomplex subunit 4 [K03948]
  COXFA4L2 (132019829): NADH dehydrogenase (ubiquinone) 1 alpha subcomplex subunit 4 [K03948]
  132029216: NADH dehydrogenase (ubiquinone) 1 alpha subcomplex subunit 4 [K03948]
  NDUFA5 (132015749): NADH dehydrogenase (ubiquinone) 1 alpha subcomplex subunit 5 [K03949]
  NDUFA6 (132019163): NADH dehydrogenase (ubiquinone) 1 alpha subcomplex subunit 6 [K03950]
  NDUFA7 (132010885): NADH dehydrogenase (ubiquinone) 1 alpha subcomplex subunit 7 [K03951]
  NDUFA8 (132024452): NADH dehydrogenase (ubiquinone) 1 alpha subcomplex subunit 8 [K03952]
  NDUFA9 (132020399): NADH dehydrogenase (ubiquinone) 1 alpha subcomplex subunit 9 [K03953]
  NDUFA10 (132013701): NADH dehydrogenase (ubiquinone) 1 alpha subcomplex subunit 10 [K03954]
  132017459: NADH dehydrogenase (ubiquinone) 1 alpha/beta subcomplex 1, acyl-carrier protein [K03955]
  NDUFAB1 (132026827): NADH dehydrogenase (ubiquinone) 1 alpha/beta subcomplex 1, acyl-carrier protein [K03955]
  NDUFA11 (132010849): NADH dehydrogenase (ubiquinone) 1 alpha subcomplex subunit 11 [K03956]
  132009946: NADH dehydrogenase (ubiquinone) 1 beta subcomplex subunit 1 [K03957]
  NDUFB3 (132013446): NADH dehydrogenase (ubiquinone) 1 beta subcomplex subunit 3 [K03959]
  132015243: NADH dehydrogenase (ubiquinone) 1 beta subcomplex subunit 3 [K03959]
  132009600: NADH dehydrogenase [ubiquinone] 1 beta subcomplex subunit 4-like [K03960]
  NDUFB5 (132012028): NADH dehydrogenase (ubiquinone) 1 beta subcomplex subunit 5 [K03961]
  NDUFB6 (132024676): NADH dehydrogenase (ubiquinone) 1 beta subcomplex subunit 6 [K03962]
  NDUFB7 (132011089): NADH dehydrogenase (ubiquinone) 1 beta subcomplex subunit 7 [K03963]
  NDUFB8 (132016703): NADH dehydrogenase (ubiquinone) 1 beta subcomplex subunit 8 [K03964]
  NDUFB9 (132014291): NADH dehydrogenase (ubiquinone) 1 beta subcomplex subunit 9 [K03965]
  NDUFB10 (132027032): NADH dehydrogenase (ubiquinone) 1 beta subcomplex subunit 10 [K03966]
  NDUFC1 (132014760): NADH dehydrogenase (ubiquinone) 1 subunit C1 [K03967]
  NDUFC2 (132024750): NADH dehydrogenase (ubiquinone) 1 subunit C2 [K03968]
  BDNF (132021809): brain-derived neurotrophic factor [K04355]
  CASP8 (132013450): caspase-8 isoform X1 [K04398; EC 3.4.22.61]
  CASP9 (132001514): caspase-9 isoform X1 [K04399; EC 3.4.22.62]
  MAP3K10 (132005771): mitogen-activated protein kinase kinase kinase 10 [K04418; EC 2.7.11.25]
  MAP3K5 (132018185): mitogen-activated protein kinase kinase kinase 5 [K04426; EC 2.7.11.25]
  MAP2K7 (132010893): dual specificity mitogen-activated protein kinase kinase 7 isoform X1 [K04431; EC 2.7.12.2]
  MAPK10 (132001060): mitogen-activated protein kinase 10 isoform X1 [K04440; EC 2.7.11.24]
  MAPK8 (132016577): mitogen-activated protein kinase 8 isoform X1 [K04440; EC 2.7.11.24]
  MAPK9 (132027429): mitogen-activated protein kinase 9 isoform X1 [K04440; EC 2.7.11.24]
  TP53 (132003790): cellular tumor antigen p53 isoform X1 [K04451]
  EP300 (132019189): histone acetyltransferase p300 [K04498; EC 2.3.1.48]
  CREBBP (132026956): CREB-binding protein isoform X1 [K04498; EC 2.3.1.48]
  HTT (132003969): huntingtin [K04533]
  HIP1 (132026612): huntingtin interacting protein 1 [K04559]
  STX1A (132026624): syntaxin 1A [K04560]
  SOD2 (132018435): superoxide dismutase [Mn], mitochondrial [K04564; EC 1.15.1.1]
  SOD1 (132012344): superoxide dismutase [Cu-Zn] [K04565; EC 1.15.1.1]
  GRM5 (132012077): metabotropic glutamate receptor 5 [K04604]
  GNAQ (132024788): guanine nucleotide-binding protein G(q) subunit alpha [K04634]
  IFT57 (132012244): intraflagellar transport protein 57 [K04638]
  CLTA (132024604): clathrin light chain A isoform X1 [K04644]
  CLTB (132028449): clathrin light chain B [K04645]
  CLTC (132004285): clathrin heavy chain 1 isoform X1 [K04646]
  CLTCL1 (132022975): clathrin heavy chain 2 [K04646]
  HAP1 (132004117): huntingtin-associated protein 1 [K04647]
  DCTN1 (132021433): dynactin subunit 1 isoform X1 [K04648]
  SP1 (132019731): transcription factor Sp1 [K04684]
  CACNA1B (132024930): voltage-dependent N-type calcium channel subunit alpha-1B [K04849]
  ITPR1 (132011514): inositol 1,4,5-trisphosphate receptor type 1 [K04958]
  KCNJ10 (132025793): potassium inwardly-rectifying channel subfamily J member 10 [K05003]
  GRIA1 (132028345): glutamate receptor 1 isoform X1 [K05197]
  GRIA2 (132000814): glutamate receptor 2 isoform X1 [K05198]
  132006667: glutamate receptor 3 [K05199]
  GRIA4 (132028857): glutamate receptor 4 isoform X1 [K05200]
  GRIN1 (132024208): glutamate receptor ionotropic, NMDA 1 isoform X1 [K05208]
  GRIN2B (132020616): glutamate receptor ionotropic, NMDA 2B [K05210]
  SLC1A2 (132021410): solute carrier family 1 (glial high affinity glutamate transporter), member 2 [K05613]
  SLC1A3 (132028252): excitatory amino acid transporter 1 [K05614]
  TGM2 (132021915): protein-glutamine gamma-glutamyltransferase 2 [K05625; EC 2.3.2.13]
  PLCB2 (131999626): 1-phosphatidylinositol 4,5-bisphosphate phosphodiesterase beta-2 isoform X1 [K05858; EC 3.1.4.11]
  PLCB3 (132019538): 1-phosphatidylinositol 4,5-bisphosphate phosphodiesterase beta-3 [K05858; EC 3.1.4.11]
  PLCB4 (132021732): 1-phosphatidylinositol 4,5-bisphosphate phosphodiesterase beta-4 isoform X1 [K05858; EC 3.1.4.11]
  PLCB1 (132021734): 1-phosphatidylinositol 4,5-bisphosphate phosphodiesterase beta-1 isoform X1 [K05858; EC 3.1.4.11]
  131998822: voltage-dependent anion-selective channel protein 1-like [K05862]
  VDAC1 (132028515): voltage-dependent anion-selective channel protein 1 isoform X1 [K05862]
  SLC25A4 (132006375): ADP/ATP translocase 1 [K05863]
  SLC25A6 (132007616): ADP/ATP translocase 3 [K05863]
  SLC25A5 (132007730): ADP/ATP translocase 2 [K05863]
  SLC25A31 (132014518): ADP/ATP translocase 4 isoform X1 [K05863]
  CREB1 (132013496): cyclic AMP-responsive element-binding protein 1 isoform X1 [K05870]
  HDAC1 (132002003): histone deacetylase 1 [K06067; EC 3.5.1.98]
  HDAC2 (132018376): histone deacetylase 2 [K06067; EC 3.5.1.98]
  ADRM1 (132022463): 26S proteasome regulatory subunit N13 [K06691]
  PSMD9 (132023122): 26S proteasome regulatory subunit N4 [K06693]
  PPARGC1A (132005034): peroxisome proliferator-activated receptor gamma coactivator 1-alpha isoform X1 [K07202]
  MTOR (132001170): serine/threonine-protein kinase mTOR [K07203; EC 2.7.11.1]
  132004098: tubulin alpha chain-like [K07374]
  132011699: tubulin alpha-1A chain-like [K07374]
  TUBA4A (132013574): tubulin alpha-4A chain [K07374]
  132019643: tubulin alpha-1B chain [K07374]
  132019645: tubulin alpha-1A chain [K07374]
  132019646: tubulin alpha-1C chain [K07374]
  132020002: tubulin alpha-8 chain [K07374]
  TUBAL3 (132020016): LOW QUALITY PROTEIN: tubulin alpha chain-like 3 [K07374]
  132023410: tubulin alpha-3 chain [K07374]
  132025617: tubulin alpha-8 chain [K07374]
  TUBB3 (132005089): tubulin beta-3 chain [K07375]
  TUBB4A (132009594): tubulin beta-4A chain [K07375]
  TUBB2A (132017566): tubulin beta-2A chain [K07375]
  132017568: tubulin beta-2B chain [K07375]
  TUBB (132017758): tubulin beta chain [K07375]
  TUBB1 (132022831): tubulin beta-1 chain [K07375]
  TUBB6 (132023462): tubulin beta-6 chain [K07375]
  TUBB4B (132024197): tubulin beta-4B chain [K07375]
  ULK2 (132004333): serine/threonine-protein kinase ULK2 isoform X1 [K08269; EC 2.7.11.1]
  PIK3R4 (132011783): phosphoinositide 3-kinase regulatory subunit 4 isoform X1 [K08333; EC 2.7.11.1]
  BECN1 (132004036): beclin-1 isoform X1 [K08334]
  BECN2 (132026320): beclin-2 [K08334]
  PPARG (132011568): peroxisome proliferator-activated receptor gamma isoform X1 [K08530]
  132013022: cytochrome c, testis-specific [K08738]
  132015876: cytochrome c [K08738]
  UCP1 (132014831): solute carrier family 25 (mitochondrial uncoupling protein), member 7 [K08769]
  ERN1 (132004343): serine/threonine-protein kinase/endoribonuclease IRE1 isoform X1 [K08852; EC 2.7.11.1, 3.1.26.-]
  CREB5 (132015844): cyclic AMP-responsive element-binding protein 5 isoform X1 [K09047]
  132008271: cyclic AMP-responsive element-binding protein 3-like protein 1 [K09048]
  132008517: cyclic AMP-responsive element-binding protein 3-like protein 1 [K09048]
  CREB3L3 (132009653): cyclic AMP-responsive element-binding protein 3-like protein 3 isoform X1 [K09048]
  CREB3L2 (132015669): cyclic AMP-responsive element-binding protein 3-like protein 2 isoform X1 [K09048]
  CREB3 (132024618): cyclic AMP-responsive element-binding protein 3 isoform X1 [K09048]
  CREB3L4 (132025947): cyclic AMP-responsive element-binding protein 3-like protein 4 isoform X1 [K09048]
  REST (132006620): RE1-silencing transcription factor [K09222]
  PPIF (132016544): peptidyl-prolyl cis-trans isomerase F, mitochondrial isoform X1 [K09565; EC 5.2.1.8]
  BBC3 (132005253): Bcl-2-binding component 3 [K10132]
  KIF5C (132013898): kinesin heavy chain [K10396; EC 5.6.1.3]
  KIF5A (132019844): kinesin heavy chain [K10396; EC 5.6.1.3]
  KIF5B (132020192): kinesin-1 heavy chain [K10396; EC 5.6.1.3]
  KLC1 (132000292): kinesin light chain 1 isoform X1 [K10407]
  KLC3 (132006139): kinesin light chain 3 isoform X1 [K10407]
  KLC4 (132018042): kinesin light chain 4 isoform X1 [K10407]
  KLC2 (132018293): kinesin light chain 2 isoform X1 [K10407]
  DNAH17 (132003560): dynein axonemal heavy chain 17 [K10408]
  DNAH2 (132003914): dynein axonemal heavy chain 2 isoform X1 [K10408]
  DNAH9 (132004410): dynein axonemal heavy chain 9 [K10408]
  DNAH12 (132009818): dynein axonemal heavy chain 12 [K10408]
  DNAH1 (132011395): dynein axonemal heavy chain 1 [K10408]
  DNAH7 (132013408): dynein axonemal heavy chain 7 [K10408]
  DNAH11 (132016298): dynein axonemal heavy chain 11 [K10408]
  DNAH8 (132018086): dynein axonemal heavy chain 8 [K10408]
  DNAH6 (132021407): dynein axonemal heavy chain 6 [K10408]
  DNAH10 (132023078): LOW QUALITY PROTEIN: dynein axonemal heavy chain 10 [K10408]
  DNAH14 (132026115): dynein axonemal heavy chain 14 [K10408]
  DNAH3 (132026844): dynein axonemal heavy chain 3 [K10408]
  DNAH5 (132028162): dynein axonemal heavy chain 5 [K10408]
  DNAI1 (132024650): dynein axonemal intermediate chain 1 [K10409]
  DNALI1 (132002231): axonemal dynein light intermediate polypeptide 1 [K10410]
  DNAL1 (132000189): dynein axonemal light chain 1 [K10411]
  DNAL4 (132019217): dynein axonemal light chain 4 [K10412]
  DCTN2 (132019840): dynactin subunit 2 [K10424]
  DCTN3 (132024646): dynactin subunit 3 isoform X1 [K10425]
  DCTN4 (132028333): dynactin subunit 4 isoform X1 [K10426]
  DCTN5 (132026829): dynactin subunit 5 [K10427]
  DCTN6 (132006397): dynactin subunit 6 [K10428]
  SEM1 (132015074): 26 proteasome complex subunit DSS1 [K10881]
  DNAI2 (132004491): dynein axonemal intermediate chain 2 [K11143]
  NDUFB11 (132007595): NADH dehydrogenase (ubiquinone) 1 beta subcomplex subunit 11 [K11351]
  NDUFA12 (132019357): NADH dehydrogenase (ubiquinone) 1 alpha subcomplex subunit 12 [K11352]
  NDUFA13 (132011225): NADH dehydrogenase (ubiquinone) 1 alpha subcomplex subunit 13 [K11353]
  SIN3A (131999270): paired amphipathic helix protein Sin3a [K11644]
  AP2A1 (132005618): AP-2 complex subunit alpha-1 [K11824]
  AP2A2 (132016632): AP-2 complex subunit alpha-2 isoform X1 [K11824]
  AP2B1 (132004283): AP-2 complex subunit beta-1 [K11825]
  132016125: AP-2 complex subunit beta-1 [K11825]
  AP2M1 (132011993): AP-2 complex subunit mu-1 [K11826]
  AP2S1 (132005217): AP-2 complex subunit sigma-1 [K11827]
  DLG4 (132003336): discs large protein 4 [K11828]
  RCOR1 (132000277): REST corepressor 1 [K11829]
  TFAM (132016413): transcription factor A, mitochondrial [K11830]
  NRF1 (132015713): nuclear respiratory factor 1 [K11831]
  VDAC2 (132016531): LOW QUALITY PROTEIN: voltage-dependent anion-selective channel protein 2 [K15040]
  VDAC3 (132006612): voltage-dependent anion-selective channel protein 3 isoform X1 [K15041]
  132017710: voltage-dependent anion-selective channel protein 3-like [K15041]
  ACTR1A (132016732): alpha-centractin [K16575]
  ACTR1B (132021586): beta-centractin isoform X1 [K16575]
  ACTR10 (131999984): actin-related protein 10 [K16576]
  RB1CC1 (132014012): RB1-inducible coiled-coil protein 1 isoform X1 [K17589]
  ATG14 (131999970): beclin 1-associated autophagy-related key regulator [K17889]
  ATG2B (132000242): autophagy-related protein 2 [K17906]
  ATG2A (132019196): autophagy-related protein 2 [K17906]
  WIPI1 (132004564): autophagy-related protein 18 [K17908]
  WIPI2 (132026457): autophagy-related protein 18 [K17908]
  ATG101 (132019698): autophagy-related protein 101 [K19730]
  NRBF2 (132016263): nuclear receptor-binding factor 2 [K21246]
  ULK1 (132023055): serine/threonine-protein kinase ULK1 isoform X1 [K21357; EC 2.7.11.1]
